Pyruvate metabolism in Mycoplasma ovipneumoniae NM2010
Subsystem of EMBL GEMs Mycoplasma ovipneumoniae NM2010, a genome-scale metabolic model of Mycoplasma ovipneumoniae NM2010. It holds 5 reactions and 2 genes.
The model file names no subsystems; reactions are grouped by the subsystem or pathway that their identifiers have in BiGG, VMH, KEGG or MetaCyc, so a group may be only a fragment of its pathway.

1. Acetate kinase, EC 2.7.2.15
   Acetate + ATP <=> Acetyl phosphate + ADP  (cytosol)
   Genes: WP_044286137.1

2. Phosphotransacetylase, EC 2.3.1.8
   Acetyl-CoA + Phosphate <=> Acetyl phosphate + CoA  (cytosol)
   Genes: WP_010321441.1

3. Alcohol dehydrogenase (ethanol), EC 1.1.1.71
   Ethanol + NAD+ <=> Acetaldehyde + H+ + NADH  (cytosol)

4. Pyruvate Oxidase (2)
   H+ + H2O + 1.5 O2 + Phosphate + Pyruvate => Acetyl phosphate + CO2 + 2 Hydrogen peroxide  (cytosol)

5. Succinyl-CoA:acetate CoA transferase, EC 2.8.3.18
   Acetate + Succinyl-CoA <=> Acetyl-CoA + Succinate  (cytosol)